One subsystem of Path2Models BMID000000140474, a genome-scale metabolic model of Caldicellulosiruptor hydrothermalis (strain DSM 18901 / VKM B-2411 / 108): 4 reactions and 1 gene.
The model assigns no subsystems; reactions are grouped by the KEGG pathway of their KEGG reaction, so a group may be only a fragment of its pathway. Arrows are two-way because the pipeline did not curate directions.

- H(+) + trans-glutaconyl-CoA <=> CO(2) + crotonoyl-CoA(4-) in the intracellular. Glutaconyl-1-CoA carboxy-lyase (EC 1.3.8.6, 4.1.1.70), encoded by MetaCyc_GHA8_465_MONOMER.
- H(+) + (3E)-2-oxohex-3-enedioate <=> CO(2) + 2-Hydroxy-2,4-pentadienoate in the intracellular. 4-Oxalocrotonate carboxy-lyase (EC 4.1.1.77), no gene assigned.
- H(+) + NADH(2-) + acetyl-CoA(4-) <=> CoA + acetaldehyde + NAD(+) in the intracellular. acetaldehyde:NAD+ oxidoreductase (CoA-acetylating) (EC 1.2.1.10), no gene assigned.
- 2-Hydroxymuconate semialdehyde + H2O + NAD(+) <=> H(+) + NADH(2-) + (3E)-2-oxohex-3-enedioate in the intracellular. 2-Hydroxymuconate semialdehyde:NAD+ 6-oxidoreductase (EC 1.2.1.-, 1.2.1.32, 1.2.1.85), no gene assigned.

Subsystem: Benzoate degradation